# Atrazine degradation - Gordonia amicalis
KEGG pathway gami00791
Organism: Gordonia amicalis (Prokaryotes > Bacteria > Actinomycetota > Gordonia)
The steps and any description are KEGG's general ones. This genome's genes are matched to them by orthology.
Class: Metabolism > Xenobiotics biodegradation and metabolism

[Reactions]
  Urea => CO2. Urea + H2O <=> CO2 + 2 Ammonia (R00131, EC 3.5.1.5). Catalysed by urease subunit alpha: IHQ52_13720; urease subunit beta: IHQ52_13715; urease subunit gamma: IHQ52_13710.
  Urea => Urea-1-carboxylate. ATP + Urea + HCO3- <=> ADP + Orthophosphate + Urea-1-carboxylate (R00774, EC 6.3.4.6). Catalysed by urea/guanidine carboxylase: IHQ52_22540.
  Urea-1-carboxylate => CO2. Urea-1-carboxylate + H2O <=> 2 CO2 + 2 Ammonia (R00005, EC 3.5.1.54). Catalysed by allophanate hydrolase: IHQ52_19020, atzF (IHQ52_22535).
  Urea => HCO3-. Urea + 2 H2O <=> HCO3- + 2 Ammonia (R13420, EC 3.5.1.5). Catalysed by urease subunit alpha: IHQ52_13720; urease subunit beta: IHQ52_13715; urease subunit gamma: IHQ52_13710.
  Biuret => Urea-1-carboxylate. Biuret + H2O <=> Urea-1-carboxylate + Ammonia (R05563, EC 3.5.1.84). Catalysed by biuret amidohydrolase: IHQ52_19015.
  ATP + Guanidine + HCO3- <=> ADP + Orthophosphate + Carboxyguanidine (R13626, EC 6.3.4.26). Catalysed by urea/guanidine carboxylase: IHQ52_22540.
